7,8-dihydroneopterin triphosphate biosynthesis in Arenimonas malthae CC-JY-1

Class: Cofactor biosynthesis. Proteins placed by automatic annotation (unreviewed entries).

Sub-pathway: 7,8-dihydroneopterin triphosphate from GTP
Step 1 of 1: GTP cyclohydrolase I (EC 3.5.4.16). Genes: folE2 (N790_06875, A0A091B959), folE (N790_14905, A0A091BGX2)
  GTP + H2O = 7,8-dihydroneopterin 3'-triphosphate + formate + H(+) [RHEA:17473]
